Molybdopterin biosynthesis in Chordicoccus furentiruminis MP1D12

Genome GCF_019355395.1 (Clostridia); 7 of 12 orthologous groups present.

- ModA, ABC-type molybdate transport system, periplasmic component (COG0725): G4C92_RS10200 (WP_274939747.1, 302 aa)
- ModB, ABC-type molybdate transport system, permease component (COG4149): G4C92_RS10205 (WP_274941994.1, 239 aa)
- MoaA, GTP 3',8-cyclase MoaA (COG2896; EC 4.1.99.22): G4C92_RS12660 (WP_274940193.1, 330 aa)
  GTP + AH2 + S-adenosyl-L-methionine = (8S)-3',8-cyclo-7,8-dihydroguanosine 5'-triphosphate + 5'-deoxyadenosine + L-methionine + A + H(+)
- MoaC, Molybdenum cofactor biosynthesis enzyme MoaC (COG0315; EC 4.6.1.17): G4C92_RS12655 (WP_274940192.1, 158 aa)
  (8S)-3',8-cyclo-7,8-dihydroguanosine 5'-triphosphate = cyclic pyranopterin phosphate + diphosphate
- ThiF, Molybdopterin biosynthesis adenylyltransferase (COG0476; EC 2.7.7.80): G4C92_RS06730 (WP_274941802.1, 274 aa)
  [molybdopterin-synthase sulfur-carrier protein]-C-terminal Gly-Gly + ATP + H(+) = [molybdopterin-synthase sulfur-carrier protein]-C-terminal Gly-Gly-AMP + diphosphate
- MoeA, Molybdopterin Mo-transferase (COG0303; EC 2.10.1.1): G4C92_RS10215 (WP_274939749.1, 332 aa)
  adenylyl-molybdopterin + molybdate = Mo-molybdopterin + AMP + H(+)
- MoaB, Molybdopterin adenylyltransferase MoaB/MogA (COG0521; EC 2.7.7.75): G4C92_RS10695 (WP_274939830.1, 170 aa)
  molybdopterin + ATP + H(+) = adenylyl-molybdopterin + diphosphate
Not found in this genome: ModC (COG4148), MoaE (COG0314), MoaD (COG1977), MobA (COG0746), MobB (COG1763)
